Organism: Hordeum vulgare
Source: MapMan bin assignment (PLAZA 5.0)

Component Pex13 (2):
Horvu_MOREX_5H01G606000, Horvu_MOREX_2H01G361400

Component Pex14 (3):
Horvu_MOREX_3H01G038700, Horvu_MOREX_1H01G591300, Horvu_MOREX_1H01G000800

MapMan bin: Protein translocation > peroxisome > importomer translocation system > cargo-receptor docking complex
Identifier: 23.4.1.2
Parent bin: Protein translocation > peroxisome > importomer translocation system
Child terms with annotated genes: Protein translocation > peroxisome > importomer translocation system > cargo-receptor docking complex > component Pex13 (2); Protein translocation > peroxisome > importomer translocation system > cargo-receptor docking complex > component Pex14 (3)
